Chromatin organisation > post-translational histone modification > histone lysine methylation > class-III histone methyltransferase (Trithorax)
Actinidia chinensis, MapMan bin assignment (PLAZA 5.0)

Identifier: 12.3.3.4
Parent bin: Chromatin organisation > post-translational histone modification > histone lysine methylation

Genes assigned to this bin (9):
Actinidia01588 Actinidia12488 Actinidia12489 Actinidia12502 Actinidia17104 Actinidia27019 Actinidia27126 Actinidia28504 Actinidia33214
